Organism: Rhodococcus gordoniae. Proteins placed by automatic annotation (unreviewed entries).

Sub-pathway: menaquinol from 1,4-dihydroxy-2-naphthoate
Step 1 of 2: 1,4-dihydroxy-2-naphthoate polyprenyltransferase (EC 2.5.1.74). Genes: menA (NCTC13296_01929, A0A379LYX3)
  an all-trans-polyprenyl diphosphate + 1,4-dihydroxy-2-naphthoate + H(+) = a 2-demethylmenaquinol + CO2 + diphosphate [RHEA:26478]
Step 2 of 2: demethylmenaquinone methyltransferase (EC 2.1.1.163). Genes: ubiE_2 (NCTC13296_01912, A0A379M0W8)
  a 2-demethylmenaquinol + S-adenosyl-L-methionine = a menaquinol + S-adenosyl-L-homocysteine + H(+) [RHEA:42640]

Not placed at a step:
Member: o-succinylbenzoate synthase (EC 4.2.1.113). Genes: menC (NCTC13296_01919, A0A379LYW3)
  (1R,6R)-6-hydroxy-2-succinyl-cyclohexa-2,4-diene-1-carboxylate = 2-succinylbenzoate + H2O [RHEA:10196]
Member: 2-succinyl-5-enolpyruvyl-6-hydroxy-3-cyclohexene-1-carboxylic-acid synthase (EC 2.2.1.9). Genes: menD (NCTC13296_01915, A0A379M0H8)
  isochorismate + 2-oxoglutarate + H(+) = 5-enolpyruvoyl-6-hydroxy-2-succinyl-cyclohex-3-ene-1-carboxylate + CO2 [RHEA:25593]
Member: 1,4-dihydroxy-2-naphthoyl-CoA synthase (EC 4.1.3.36). Genes: menB_1 (NCTC13296_01921, A0A379LYA6), menB_3 (NCTC13296_02627, A0A379M0C2)
  2-succinylbenzoyl-CoA + H(+) = 1,4-dihydroxy-2-naphthoyl-CoA + H2O [RHEA:26562]

Pathway: menaquinone biosynthesis (quinol/quinone metabolism) in Rhodococcus gordoniae.
